Malonyl-CoA biosynthesis in Moniliophthora roreri MCA 2997

Class: Lipid metabolism. Proteins placed by automatic annotation (unreviewed entries).

Sub-pathway: malonyl-CoA from acetyl-CoA
Step 1 of 1: biotin carboxylase (EC 6.3.4.14); acetyl-CoA carboxylase (EC 6.4.1.2). Genes: Moror_14123 (V2XQN0)
  N(6)-biotinyl-L-lysyl-[protein] + hydrogencarbonate + ATP = N(6)-carboxybiotinyl-L-lysyl-[protein] + ADP + phosphate + H(+) [RHEA:13501]
  hydrogencarbonate + acetyl-CoA + ATP = malonyl-CoA + ADP + phosphate + H(+) [RHEA:11308]
